Organism: Rhipidura dahli. Proteins placed by automatic annotation (unreviewed entries).

Sub-pathway: AMP from IMP
Step 1 of 2: adenylosuccinate synthase (EC 6.3.4.4). Genes: Adss (RHIDAH_R12724, A0A7K9VYF9), Adssl1a (RHIDAH_R12646, A0A7K9WEU3)
  IMP + L-aspartate + GTP = N(6)-(1,2-dicarboxyethyl)-AMP + GDP + phosphate + 2 H(+) [RHEA:15753]
Step 2 of 2: adenylosuccinate lyase (EC 4.3.2.2). Genes: Adsl (RHIDAH_R00303, A0A7K9VWP8)
  N(6)-(1,2-dicarboxyethyl)-AMP = fumarate + AMP [RHEA:16853]
  (2S)-2-[5-amino-1-(5-phospho-beta-D-ribosyl)imidazole-4-carboxamido]succinate = 5-amino-1-(5-phospho-beta-D-ribosyl)imidazole-4-carboxamide + fumarate [RHEA:23920]

Pathway: AMP biosynthesis via de novo pathway (purine metabolism) in Rhipidura dahli.
